L-methionine biosynthesis via salvage pathway in Porphyromonas gingivalis ATCC 33277

Class: Amino-acid biosynthesis. Proteins placed by automatic annotation (unreviewed entries).

Other members. Genes: PGN_1475 (B2RKU9)
